A KEGG organism pathway
Organism: Limnoglobus roseus (Prokaryotes > Bacteria > Planctomycetota > Limnoglobus)
The steps and any description are KEGG's general ones. This genome's genes are matched to them by orthology.

[Reactions]
Geraniol => Geranial. Geraniol + NADP+ <=> Geranial + NADPH + H+ (R03581, EC 1.1.1.183). Catalysed by alcohol/geraniol dehydrogenase (NADP+): PX52LOC_02726.
(2E)-5-Methylhexa-2,4-dienoyl-CoA => 3-Hydroxy-5-methylhex-4-enoyl-CoA. (2E)-5-Methylhexa-2,4-dienoyl-CoA + H2O <=> 3-Hydroxy-5-methylhex-4-enoyl-CoA (R08093, EC 4.2.1.17). Catalysed by 3-hydroxyacyl-CoA dehydrogenase / enoyl-CoA hydratase / 3-hydroxybutyryl-CoA epimerase: PX52LOC_02896.
3-Hydroxy-5-methylhex-4-enoyl-CoA => 5-Methyl-3-oxo-4-hexenoyl-CoA. 3-Hydroxy-5-methylhex-4-enoyl-CoA + NAD+ <=> 5-Methyl-3-oxo-4-hexenoyl-CoA + NADH + H+ (R08094, EC 1.1.1.35). Catalysed by 3-hydroxyacyl-CoA dehydrogenase / enoyl-CoA hydratase / 3-hydroxybutyryl-CoA epimerase: PX52LOC_02896.
cis-2-Methyl-5-isopropylhexa-2,5-dienoyl-CoA => 3-Hydroxy-2,6-dimethyl-5-methylene-heptanoyl-CoA. cis-2-Methyl-5-isopropylhexa-2,5-dienoyl-CoA + H2O <=> 3-Hydroxy-2,6-dimethyl-5-methylene-heptanoyl-CoA (R06411, EC 4.2.1.17). Catalysed by 3-hydroxyacyl-CoA dehydrogenase / enoyl-CoA hydratase / 3-hydroxybutyryl-CoA epimerase: PX52LOC_02896.
trans-2-Methyl-5-isopropylhexa-2,5-dienoyl-CoA => 3-Hydroxy-2,6-dimethyl-5-methylene-heptanoyl-CoA. trans-2-Methyl-5-isopropylhexa-2,5-dienoyl-CoA + H2O <=> 3-Hydroxy-2,6-dimethyl-5-methylene-heptanoyl-CoA (R06412, EC 4.2.1.17). Catalysed by 3-hydroxyacyl-CoA dehydrogenase / enoyl-CoA hydratase / 3-hydroxybutyryl-CoA epimerase: PX52LOC_02896.
Nerol => cis-Citral. Nerol + NADP+ <=> cis-Citral + NADPH + H+ (R08083, EC 1.1.1.183). Catalysed by alcohol/geraniol dehydrogenase (NADP+): PX52LOC_02726.

Name of this pathway: Pinene, camphor and geraniol degradation - Limnoglobus roseus
KEGG pathway lrs00907
Class: Metabolism > Metabolism of terpenoids and polyketides
